Lipid IV(A) biosynthesis in Sideroxydans lithotrophicus ES-1

Class: Glycolipid biosynthesis. Proteins placed by automatic annotation (unreviewed entries).

Sub-pathway: lipid IV(A) from (3R)-3-hydroxytetradecanoyl-[acyl-carrier-protein] and UDP-N-acetyl-alpha-D-glucosamine
Step 1 of 6: acyl-[acyl-carrier-protein]--UDP-N-acetylglucosamine O-acyltransferase (EC 2.3.1.129). Genes: lpxA (Slit_1639, D5CSD6)
  a (3R)-hydroxyacyl-[ACP] + UDP-N-acetyl-alpha-D-glucosamine = a UDP-3-O-[(3R)-3-hydroxyacyl]-N-acetyl-alpha-D-glucosamine + holo-[ACP] [RHEA:67812]
Step 2 of 6: UDP-3-O-acyl-N-acetylglucosamine deacetylase (EC 3.5.1.108). Genes: lpxC (Slit_2712, D5CP16)
  a UDP-3-O-[(3R)-3-hydroxyacyl]-N-acetyl-alpha-D-glucosamine + H2O = a UDP-3-O-[(3R)-3-hydroxyacyl]-alpha-D-glucosamine + acetate [RHEA:67816]
Step 4 of 6: UDP-2,3-diacylglucosamine diphosphatase (EC 3.6.1.54). Genes: lpxH (Slit_0669, D5CNJ6)
  UDP-2-N,3-O-bis[(3R)-3-hydroxytetradecanoyl]-alpha-D-glucosamine + H2O = 2-N,3-O-bis[(3R)-3-hydroxytetradecanoyl]-alpha-D-glucosaminyl 1-phosphate + UMP + 2 H(+) [RHEA:25213]
Step 6 of 6: tetraacyldisaccharide 4'-kinase (EC 2.7.1.130). Genes: lpxK (Slit_1364, D5CRL5)
  a lipid A disaccharide + ATP = a lipid IVA + ADP + H(+) [RHEA:67840]
